Protein export - Vibrio coralliilyticus RE98
KEGG pathway vcy03060
Organism: Vibrio coralliilyticus RE98 (Prokaryotes > Bacteria > other Gammaproteobacteria > Vibrio)
Projected from a reference pathway through KEGG orthologs, so not all of it need apply to this organism.
Class: Genetic Information Processing > Folding, sorting and degradation

## Genes
secA (IX92_12270): preprotein translocase subunit SecA [K03070; EC 7.4.2.8]
secD (IX92_02570): preprotein translocase subunit SecD [K03072]
secD (IX92_21710): preprotein translocase subunit SecD [K03072]
secY (IX92_14575): preprotein translocase subunit SecY [K03076]
IX92_01765: signal peptidase [K03100; EC 3.4.21.89]
IX92_02060: peptidase A8 [K03101; EC 3.4.23.36]
IX92_12980: signal recognition particle [K03106; EC 3.6.5.4]
tatA (IX92_00330): sec-independent protein translocase protein TatA [K03116]
yajC (IX92_02565): preprotein translocase subunit YajC [K03210]
